EMBL GEMs Rubritepida flocculans DSM 14296: PHAs Metabolism
Organism: Rubritepida flocculans DSM 14296
18 reactions and 2 genes.
The model file names no subsystems; reactions are grouped by the subsystem or pathway that their identifiers have in BiGG, VMH, KEGG or MetaCyc, so a group may be only a fragment of its pathway.

1. 3 Hydroxyacyl ACPCoA Transacylase
   (R)-3-Hydroxyhexanoyl-[acyl-carrier protein] + Coenzyme A <-> Acyl carrier protein + (R)-Hydroxyhexanoyl-CoA  (cytosol)

2. 3 Hydroxyacyl ACPCoA Transacylase
   (R)-3-Hydroxyoctanoyl-[acyl-carrier protein] + Coenzyme A <-> Acyl carrier protein + (R)-Hydroxyoctanoyl-CoA  (cytosol)

3. PHAPC80
   (R)-Hydroxyoctanoyl-CoA + Medium-chain length Polyhydroxyalkanoate growing. -> Coenzyme A + C8:0-Medium-chain length Polyhydroxyalkanoate.  (cytosol)
   Genes: WP_027284337.1

4. DPHAPC80
   Coenzyme A + C8:0-Medium-chain length Polyhydroxyalkanoate. -> (R)-Hydroxyoctanoyl-CoA + Medium-chain length Polyhydroxyalkanoate growing.  (cytosol)

5. 3R  3 Hydroxyacyl CoANADP oxidoreductase, EC 1.1.1.36
   3-Oxooctanoyl-CoA + H+ + Nicotinamide adenine dinucleotide phosphate - reduced <-> Nicotinamide adenine dinucleotide phosphate + (R)-Hydroxyoctanoyl-CoA  (cytosol)
   Genes: WP_027283852.1

6. PHAPC100
   (R)-Hydroxydecanoyl-CoA + Medium-chain length Polyhydroxyalkanoate growing. -> Coenzyme A + C10:0-Medium-chain length Polyhydroxyalkanoate.  (cytosol)
   Genes: WP_027284337.1

7. DPHAPC100
   Coenzyme A + C10:0-Medium-chain length Polyhydroxyalkanoate. -> (R)-Hydroxydecanoyl-CoA + Medium-chain length Polyhydroxyalkanoate growing.  (cytosol)

8. PHAPC120
   (R)-3-Hydroxydodecanoyl-CoA + Medium-chain length Polyhydroxyalkanoate growing. -> Coenzyme A + C12:0-Medium-chain length Polyhydroxyalkanoate.  (cytosol)
   Genes: WP_027284337.1

9. DPHAPC120
   Coenzyme A + C12:0-Medium-chain length Polyhydroxyalkanoate. -> (R)-3-Hydroxydodecanoyl-CoA + Medium-chain length Polyhydroxyalkanoate growing.  (cytosol)

10. PHAPC121
   (R)-Hydroxydodecanoyl-5-en-CoA + Medium-chain length Polyhydroxyalkanoate growing. -> Coenzyme A + C12:1-Medium-chain length Polyhydroxyalkanoate.  (cytosol)
   Genes: WP_027284337.1

11. DPHAPC121
   Coenzyme A + C12:1-Medium-chain length Polyhydroxyalkanoate. -> (R)-Hydroxydodecanoyl-5-en-CoA + Medium-chain length Polyhydroxyalkanoate growing.  (cytosol)

12. PHAPC140
   (R)-3-hydroxytetradecanoyl-coa + Medium-chain length Polyhydroxyalkanoate growing. -> Coenzyme A + C14:0-Medium-chain length Polyhydroxyalkanoate.  (cytosol)
   Genes: WP_027284337.1

13. DPHAPC140
   Coenzyme A + C14:0-Medium-chain length Polyhydroxyalkanoate. -> (R)-3-hydroxytetradecanoyl-coa + Medium-chain length Polyhydroxyalkanoate growing.  (cytosol)

14. PHAPC141
   (R)-3-hydroxy-cis-myristol-7-eoyl-CoA + Medium-chain length Polyhydroxyalkanoate growing. -> Coenzyme A + C14:1-Medium-chain length Polyhydroxyalkanoate.  (cytosol)
   Genes: WP_027284337.1

15. DPHAPC141
   Coenzyme A + C14:1-Medium-chain length Polyhydroxyalkanoate. -> (R)-3-hydroxy-cis-myristol-7-eoyl-CoA + Medium-chain length Polyhydroxyalkanoate growing.  (cytosol)

16. PHAPC60
   (R)-Hydroxyhexanoyl-CoA + Medium-chain length Polyhydroxyalkanoate growing. -> Coenzyme A + C6:0-Medium-chain length Polyhydroxyalkanoate  (cytosol)
   Genes: WP_027284337.1

17. DPHAPC60
   Coenzyme A + C6:0-Medium-chain length Polyhydroxyalkanoate -> (R)-Hydroxyhexanoyl-CoA + Medium-chain length Polyhydroxyalkanoate growing.  (cytosol)

18. 3R  3 Hydroxyacyl CoANADP oxidoreductase, EC 1.1.1.36
   3-Oxohexanoyl-CoA + H+ + Nicotinamide adenine dinucleotide phosphate - reduced <-> Nicotinamide adenine dinucleotide phosphate + (R)-Hydroxyhexanoyl-CoA  (cytosol)
   Genes: WP_027283852.1